FMN biosynthesis in Smittium simulii

Class: Cofactor biosynthesis. Proteins placed by automatic annotation (unreviewed entries).

Other members. Genes: BB561_004282 (A0A2T9YH34)
